# Fbxo33
Organism: Mus musculus (translated from human by orthology)
Identifier: Q8VE08
Protein name: F-box only protein 33

Regulation collected from pathway and interaction resources:
Binding partners, no direction known: Cul1 [DOMINO, SPIKE; PMID 16797541]; Rbx1 [DOMINO, SPIKE; PMID 16797541]; Skp1 [DOMINO, HINT, IntAct, SPIKE; PMID 16797541, 33961781]